Organism: Sphingobium subterraneum. Proteins placed by automatic annotation (unreviewed entries).

Sub-pathway: alpha-ribazole from 5,6-dimethylbenzimidazole
Step 1 of 2: nicotinate-nucleotide--dimethylbenzimidazole phosphoribosyltransferase (EC 2.4.2.21). Genes: cobT (FHS92_000540, A0A841IVY8)
  5,6-dimethylbenzimidazole + nicotinate beta-D-ribonucleotide = alpha-ribazole 5'-phosphate + nicotinate + H(+) [RHEA:11196]

Pathway: alpha-ribazole biosynthesis (nucleoside biosynthesis) in Sphingobium subterraneum.
